Organism: Botrytis galanthina. Proteins placed by automatic annotation (unreviewed entries).

Sub-pathway: UMP from uridine
Step 1 of 1: uridine/cytidine kinase (EC 2.7.1.48). Genes: BGAL_0094g00220 (A0A4S8R591)
  uridine + ATP = UMP + ADP + H(+) [RHEA:16825]
  cytidine + ATP = CMP + ADP + H(+) [RHEA:24674]

Pathway: UMP biosynthesis via salvage pathway (pyrimidine metabolism) in Botrytis galanthina.
